A KEGG organism pathway
Organism: Bos mutus (wild yak) (Eukaryotes > Animals > Mammals > Artiodactyla)
Projected from a reference pathway through KEGG orthologs, so not all of it need apply to this organism.

Interactions and regulation (reference wiring, genes placed by orthology):
- Key: -> activation, -| inhibition, => induced expression, =| repressed expression, --- binding, -+- dissociation, ..> indirect effect, -/- lost interaction, ... state change.
- MAP2K5 -> MAPK7 (phosphorylation)
- MAPK7 => PTGS2; MEF2C; JUN; CCND1; FOS; ELK1
- OXTR -> GNAQ; 102266153 [GNAS]/102286123 [GNAS]; GNAI3 group (GNAI3, GNAI2, GNAI1, GNAO1); CACNA1C group (CACNA1C, CACNA1D, CACNA1F, CACNA1S, CACNB1, CACNB2, CACNB3, CACNB4, CACNA2D1, CACNA2D2, CACNA2D3, CACNA2D4, CACNG1, CACNG2, CACNG3, CACNG5, CACNG7, CACNG8)
- OXTR -> RHOA (indirect effect)
- GNAQ -> HRAS group (HRAS, KRAS, NRAS, 102278591 [HRAS]); PLCB4 group (PLCB4, PLCB2, PLCB1, PLCB3)
- GNAQ -| KCNJ2 group (KCNJ2, KCNJ12, KCNJ4, KCNJ14)
- HRAS group -> RAF1
- RAF1 -> MAP2K1/MAP2K2 (phosphorylation)
- MAP2K1/MAP2K2 -> MAPK3/MAPK1 (phosphorylation)
- MAPK3/MAPK1 -> PLA2G4A group (PLA2G4A, PLA2G4B, PLA2G4D, PLA2G4F, PLA2G4E) (phosphorylation)
- MAPK3/MAPK1 => PTGS2; MEF2C; JUN; CCND1; FOS; ELK1
- PLA2G4A group -> Arachidonate
- PLCB4 group -> Diacylglycerol; D-myo-Inositol 1,4,5-trisphosphate
- D-myo-Inositol 1,4,5-trisphosphate -> ITPR1/ITPR2/ITPR3
- Diacylglycerol -> PRKCA/PRKCB/PRKCG
- PRKCA/PRKCB/PRKCG -> CD38; EEF2K
- PRKCA/PRKCB/PRKCG -> RAF1 (phosphorylation)
- CD38 -> Cyclic ADP-ribose
- Cyclic ADP-ribose -> TRPM2; RYR1/RYR2/RYR3
- EEF2K -| EEF2 (phosphorylation)
- RHOA -> ROCK1/ROCK2
- ROCK1/ROCK2 -| PPP1CA group (PPP1CA, PPP1CC, PPP1CB, PPP1R12A, PPP1R12B, PPP1R12C) (phosphorylation)
- PPP1CA group -> MYL6/MYL6B/MYL9 (dephosphorylation)
- GNAI3 group -> KCNJ3 group (KCNJ3, KCNJ6, KCNJ9, KCNJ5)
- GNAI3 group -| ADCY1 group (ADCY1, ADCY2, ADCY3, ADCY4, ADCY5, ADCY6, ADCY7, ADCY8, ADCY9)
- GNAI3 group -> PLCB4 group; PIK3CG/PIK3R5/PIK3R6; SRC (indirect effect)
- ADCY1 group -> 3',5'-Cyclic AMP
- 3',5'-Cyclic AMP -> PRKACA/PRKACB
- PIK3CG/PIK3R5/PIK3R6 -> EGFR (indirect effect)
- EGFR -> MAPK3/MAPK1 (indirect effect)
- MAPK3/MAPK1 => CDKN1A
- PLCB4 group -> EGFR (indirect effect)
- SRC -> EGFR (indirect effect)
- 102266153 [GNAS]/102286123 [GNAS] -> ADCY1 group
- Calcium cation -> PRKCA/PRKCB/PRKCG; CALML6 group (CALML6, CALM1, CALM2, CALM3, CALML3, CALML4, 102280361 [CALM], 102287375 [CALM], 102265605 [CALM], 102266295 [CALM], 102271961 [CALM])
- CALML6 group -> PPP3CB group (PPP3CB, PPP3CC, PPP3CA, PPP3R1, PPP3R2); CAMKK2; CAMK1D group (CAMK1D, CAMK1, CAMK1G, CAMK2B, CAMK2A, CAMK2G, CAMK2D, CAMK4); MYLK4 group (MYLK4, MYLK3, MYLK2, MYLK)
- PPP3CB group -> NFATC1 group (NFATC1, NFATC2, NFATC3, NFATC4, 102286049 [NFATC1]) (dephosphorylation)
- NFATC1 group => PTGS2; RGS2; RCAN1
- CAMK1D group -> NOS3
- NOS3 -> Nitric oxide
- Nitric oxide -> GUCY1A1 group (GUCY1A1, GUCY1A2, GUCY1B1, 102285947 [GUCY1B])
- GUCY1A1 group -> 3',5'-Cyclic GMP
- CAMKK2 -> PRKAA2 group (PRKAA2, PRKAA1, PRKAB1, PRKAB2, PRKAG3, PRKAG2, PRKAG1)
- MYLK4 group -> MYL6/MYL6B/MYL9 (phosphorylation)
- NPPA -> NPR1/NPR2
- NPR1/NPR2 -> 3',5'-Cyclic GMP
- ACTG1/ACTB --- MYL6/MYL6B/MYL9

Genes:
- OXTR (102272042): oxytocin receptor [K04229]
- GNAQ (102287414): G protein subunit alpha q [K04634]
- 102278591: GTPase HRas [K02833]
- HRAS (102277011): GTPase HRas isoform X1 [K02833]
- KRAS (102286500): GTPase KRas isoform X1 [K07827]
- NRAS (102269203): GTPase NRas [K07828]
- RAF1 (102288216): RAF proto-oncogene serine/threonine-protein kinase isoform X1 [K04366; EC 2.7.11.1]
- MAP2K1 (102280670): dual specificity mitogen-activated protein kinase kinase 1 isoform X1 [K04368; EC 2.7.12.2]
- MAP2K2 (102271710): dual specificity mitogen-activated protein kinase kinase 2 isoform X2 [K04369; EC 2.7.12.2]
- MAPK3 (102272368): mitogen-activated protein kinase 3 [K04371; EC 2.7.11.24]
- MAPK1 (102284931): mitogen-activated protein kinase 1 [K04371; EC 2.7.11.24]
- PLA2G4A (102271639): cytosolic phospholipase A2 [K16342; EC 3.1.1.4]
- PLA2G4B (102282019): cytosolic phospholipase A2 beta isoform X1 [K16342; EC 3.1.1.4]
- PLA2G4D (102282862): cytosolic phospholipase A2 delta [K16342; EC 3.1.1.4]
- PLA2G4F (102283142): cytosolic phospholipase A2 zeta [K16342; EC 3.1.1.4]
- PLA2G4E (102282579): cytosolic phospholipase A2 epsilon [K16342; EC 3.1.1.4]
- PTGS2 (102271174): prostaglandin G/H synthase 2 [K11987; EC 1.14.99.1]
- MAP2K5 (102283668): dual specificity mitogen-activated protein kinase kinase 5 isoform X1 [K04463; EC 2.7.12.2]
- MAPK7 (102278560): mitogen-activated protein kinase 7 isoform X1 [K04464; EC 2.7.11.24]
- JUN (102267895): transcription factor Jun [K04448]
- FOS (102275053): protein c-Fos [K04379]
- MEF2C (102286323): myocyte-specific enhancer factor 2C isoform X1 [K04454]
- CCND1 (102270546): G1/S-specific cyclin-D1 [K04503]
- ELK1 (102286114): ETS domain-containing protein Elk-1 isoform X1 [K04375]
- RYR1 (102275567): ryanodine receptor 1 [K04961]
- RYR2 (102280999): ryanodine receptor 2 [K04962]
- RYR3 (102270854): LOW QUALITY PROTEIN: ryanodine receptor 3 [K04963]
- CD38 (102273331): CD38 molecule [K01242; EC 3.2.2.6, 2.4.99.20]
- TRPM2 (102268934): transient receptor potential cation channel subfamily M member 2 [K04977; EC 3.6.1.13]
- KCNJ2 (102272385): potassium voltage-gated channel subfamily J member 2 [K04996]
- KCNJ12 (102267497): potassium voltage-gated channel subfamily J member 12 [K05005]
- KCNJ4 (102287252): potassium voltage-gated channel subfamily J member 4 [K04998]
- KCNJ14 (102285525): potassium voltage-gated channel subfamily J member 14 [K05007]
- PLCB4 (102264989): 1-phosphatidylinositol 4,5-bisphosphate phosphodiesterase beta-4 isoform X1 [K05858; EC 3.1.4.11]
- PLCB2 (102278948): LOW QUALITY PROTEIN: 1-phosphatidylinositol 4,5-bisphosphate phosphodiesterase beta-2 [K05858; EC 3.1.4.11]
- PLCB1 (102273347): 1-phosphatidylinositol 4,5-bisphosphate phosphodiesterase beta-1 isoform X1 [K05858; EC 3.1.4.11]
- PLCB3 (102276260): 1-phosphatidylinositol 4,5-bisphosphate phosphodiesterase beta-3 isoform X1 [K05858; EC 3.1.4.11]
- PRKCA (102278724): protein kinase C alpha type isoform X1 [K02677; EC 2.7.11.13]
- PRKCB (102274116): protein kinase C beta type isoform X1 [K19662; EC 2.7.11.13]
- PRKCG (102265831): protein kinase C gamma type [K19663; EC 2.7.11.13]
- EEF2K (102283488): eukaryotic elongation factor 2 kinase [K08292; EC 2.7.11.20]
- EEF2 (102271153): eukaryotic translation elongation factor 2 [K03234]
- CACNA1C (102277590): voltage-dependent L-type calcium channel subunit alpha-1C isoform X1 [K04850]
- CACNA1D (102271623): voltage-dependent L-type calcium channel subunit alpha-1D isoform X5 [K04851]
- CACNA1F (102286805): voltage-dependent L-type calcium channel subunit alpha-1F isoform X1 [K04853]
- CACNA1S (102272241): voltage-dependent L-type calcium channel subunit alpha-1S [K04857]
- CACNB1 (102287719): voltage-dependent L-type calcium channel subunit beta-1 isoform X1 [K04862]
- CACNB2 (102284956): voltage-dependent L-type calcium channel subunit beta-2 isoform X1 [K04863]
- CACNB3 (102265606): LOW QUALITY PROTEIN: voltage-dependent L-type calcium channel subunit beta-3 [K04864]
- CACNB4 (102265990): voltage-dependent L-type calcium channel subunit beta-4 [K04865]
- CACNA2D1 (102268507): voltage-dependent calcium channel subunit alpha-2/delta-1 isoform X3 [K04858]
- CACNA2D2 (102284671): voltage-dependent calcium channel subunit alpha-2/delta-2 isoform X1 [K04859]
- CACNA2D3 (102269496): voltage-dependent calcium channel subunit alpha-2/delta-3 [K04860]
- CACNA2D4 (102277012): voltage-dependent calcium channel subunit alpha-2/delta-4 [K04861]
- CACNG1 (102278998): voltage-dependent calcium channel gamma-1 subunit isoform X1 [K04866]
- CACNG2 (102281578): voltage-dependent calcium channel gamma-2 subunit [K04867]
- CACNG3 (102273826): voltage-dependent calcium channel gamma-3 subunit [K04868]
- CACNG5 (102276480): voltage-dependent calcium channel gamma-5 subunit isoform X1 [K04870]
- CACNG7 (102265546): voltage-dependent calcium channel gamma-7 subunit [K04872]
- CACNG8 (102266971): voltage-dependent calcium channel gamma-8 subunit [K04873]
- ITPR1 (102269088): inositol 1,4,5-trisphosphate-gated calcium channel ITPR1 isoform X1 [K04958]
- ITPR2 (102269013): inositol 1,4,5-trisphosphate-gated calcium channel ITPR2 isoform X1 [K04959]
- ITPR3 (102271039): inositol 1,4,5-trisphosphate-gated calcium channel ITPR3 [K04960]
- 102280361: calmodulin-alpha [K02183]
- CALML6 (102285968): LOW QUALITY PROTEIN: calmodulin-like protein 6 [K02183]
- CALM1 (102281667): calmodulin-1 isoform X1 [K02183]
- 102287375: calmodulin [K02183]
- CALM2 (102268061): calmodulin-2 isoform X2 [K02183]
- 102265605: calmodulin-alpha [K02183]
- 102266295: calmodulin [K02183]
- CALM3 (102282476): calmodulin-3 [K02183]
- CALML3 (102269657): calmodulin-like protein 3 [K02183]
- 102271961: calmodulin-2/4-like [K02183]
- CALML4 (102284406): calmodulin-like protein 4 [K02183]
- PPP3CB (102275863): serine/threonine-protein phosphatase 2B catalytic subunit beta isoform isoform X1 [K04348; EC 3.1.3.16]
- PPP3CC (102286752): serine/threonine-protein phosphatase 2B catalytic subunit gamma isoform isoform X2 [K04348; EC 3.1.3.16]
- PPP3CA (102266749): protein phosphatase 3 catalytic subunit alpha isoform X1 [K04348; EC 3.1.3.16]
- PPP3R1 (102272271): calcineurin subunit B type 1 [K06268]
- PPP3R2 (102277736): calcineurin subunit B type 2 [K06268]
- 102286049: nuclear factor of activated T-cells, cytoplasmic 1 [K04446]
- NFATC1 (102285474): nuclear factor of activated T-cells, cytoplasmic 1 isoform X1 [K04446]
- NFATC2 (102277605): nuclear factor of activated T-cells, cytoplasmic 2 isoform X1 [K17332]
- NFATC3 (102281905): nuclear factor of activated T-cells, cytoplasmic 3 isoform X1 [K17333]
- NFATC4 (102285411): nuclear factor of activated T-cells, cytoplasmic 4 [K17334]
- RGS2 (102272005): regulator of G-protein signaling 2 [K18154]
- RCAN1 (102287064): regulator of calcineurin 1 [K17901]
- CAMKK2 (102275357): calcium/calmodulin dependent protein kinase kinase 2 [K07359; EC 2.7.11.17]
- PRKAA2 (102270414): 5'-AMP-activated protein kinase catalytic subunit alpha-2 [K07198; EC 2.7.11.31]
- PRKAA1 (102265959): 5'-AMP-activated protein kinase catalytic subunit alpha-1 isoform X1 [K07198; EC 2.7.11.31]
- PRKAB1 (102278235): 5'-AMP-activated protein kinase subunit beta-1 [K07199]
- PRKAB2 (102275377): 5'-AMP-activated protein kinase subunit beta-2 [K07199]
- PRKAG3 (102276048): 5'-AMP-activated protein kinase subunit gamma-3 isoform X5 [K07200]
- PRKAG2 (102277941): 5'-AMP-activated protein kinase subunit gamma-2 isoform X1 [K07200]
- PRKAG1 (102268424): 5'-AMP-activated protein kinase subunit gamma-1 [K07200]
- CAMK1D (102283599): calcium/calmodulin-dependent protein kinase type 1D isoform X1 [K08794; EC 2.7.11.17]
- CAMK1 (102268851): calcium/calmodulin-dependent protein kinase type 1 [K08794; EC 2.7.11.17]
- CAMK1G (102274680): calcium/calmodulin-dependent protein kinase type 1G isoform X1 [K08794; EC 2.7.11.17]
- CAMK2B (102281822): calcium/calmodulin-dependent protein kinase type II subunit beta isoform X1 [K04515; EC 2.7.11.17]
- CAMK2A (102271451): calcium/calmodulin-dependent protein kinase type II subunit alpha [K04515; EC 2.7.11.17]
- CAMK2G (102279381): calcium/calmodulin-dependent protein kinase type II subunit gamma isoform X1 [K04515; EC 2.7.11.17]
- CAMK2D (102280002): calcium/calmodulin-dependent protein kinase type II subunit delta isoform X1 [K04515; EC 2.7.11.17]
- CAMK4 (102264521): calcium/calmodulin-dependent protein kinase type IV isoform X1 [K05869; EC 2.7.11.17]
- NOS3 (102267556): nitric oxide synthase 3 [K13242; EC 1.14.13.39]
- GUCY1A1 (102281834): guanylate cyclase 1 soluble subunit alpha [K12318; EC 4.6.1.2]
- GUCY1A2 (102280817): guanylate cyclase 1 soluble subunit alpha 2 [K12318; EC 4.6.1.2]
- GUCY1B1 (102282106): guanylate cyclase 1 soluble subunit beta [K12319; EC 4.6.1.2]
- 102285947: guanylate cyclase soluble subunit beta-2-like [K12319; EC 4.6.1.2]
- NPPA (102287668): natriuretic peptide A [K12334]
- NPR1 (102279810): natriuretic peptide receptor 1 [K12323; EC 4.6.1.2]
- NPR2 (102278070): natriuretic peptide receptor 2 [K12324; EC 4.6.1.2]
- MYLK4 (102264349): myosin light chain kinase family member 4 isoform X1 [K00907; EC 2.7.11.18]
- MYLK3 (102275601): myosin light chain kinase 3 isoform X1 [K00907; EC 2.7.11.18]
- MYLK2 (102276600): myosin light chain kinase 2, skeletal/cardiac muscle [K00907; EC 2.7.11.18]
- MYLK (102269080): myosin light chain kinase, smooth muscle isoform X2 [K00907; EC 2.7.11.18]
- MYL6 (102275450): myosin light chain 6 [K12751]
- MYL6B (102275160): myosin light chain 6B [K12751]
- MYL9 (102265044): myosin light chain 9 [K12755]
- ACTG1 (102285564): actin, cytoplasmic 2 [K05692]
- ACTB (102286048): LOW QUALITY PROTEIN: actin, cytoplasmic 1 [K05692]
- RHOA (102280554): transforming protein RhoA [K04513]
- ROCK1 (102284712): Rho associated coiled-coil containing protein kinase 1 [K04514; EC 2.7.11.39]
- ROCK2 (102267122): Rho associated coiled-coil containing protein kinase 2 [K17388; EC 2.7.11.39]
- PPP1CA (102270793): serine/threonine-protein phosphatase PP1-alpha catalytic subunit [K06269; EC 3.1.3.16]
- PPP1CC (102275429): serine/threonine-protein phosphatase PP1-gamma catalytic subunit [K06269; EC 3.1.3.16]
- PPP1CB (102266876): serine/threonine-protein phosphatase PP1-beta catalytic subunit [K06269; EC 3.1.3.16]
- PPP1R12A (102268036): protein phosphatase 1 regulatory subunit 12A [K06270]
- PPP1R12B (102286584): protein phosphatase 1 regulatory subunit 12B [K12329]
- PPP1R12C (102273254): protein phosphatase 1 regulatory subunit 12C [K17457]
- 102266153: guanine nucleotide-binding protein G(s) subunit alpha isoforms XLas [K04632]
- 102286123: neuroendocrine secretory protein 55 [K04632]
- ADCY1 (102267116): adenylate cyclase type 1 [K08041; EC 4.6.1.1]
- ADCY2 (102274117): adenylate cyclase type 2 [K08042; EC 4.6.1.1]
- ADCY3 (102282732): adenylate cyclase type 3 [K08043; EC 4.6.1.1]
- ADCY4 (102286168): LOW QUALITY PROTEIN: adenylate cyclase type 4 [K08044; EC 4.6.1.1]
- ADCY5 (102276460): adenylate cyclase type 5 [K08045; EC 4.6.1.1]
- ADCY6 (102265325): adenylate cyclase type 6 isoform X1 [K08046; EC 4.6.1.1]
- ADCY7 (102266966): adenylate cyclase type 7 isoform X1 [K08047; EC 4.6.1.1]
- ADCY8 (102272964): adenylate cyclase type 8 isoform X1 [K08048; EC 4.6.1.1]
- ADCY9 (102285642): adenylate cyclase type 9 isoform X1 [K08049; EC 4.6.1.1]
- PRKACA (102281757): LOW QUALITY PROTEIN: cAMP-dependent protein kinase catalytic subunit alpha [K04345; EC 2.7.11.11]
- PRKACB (102269124): cAMP-dependent protein kinase catalytic subunit beta isoform X1 [K04345; EC 2.7.11.11]
- GNAI3 (102285228): G protein subunit alpha i3 [K04630]
- GNAI2 (102274651): G protein subunit alpha i2 [K04630]
- GNAI1 (102273920): G protein subunit alpha i1 [K04630]
- GNAO1 (102280695): G protein subunit alpha o1 [K04534]
- PIK3CG (102277419): phosphatidylinositol 4,5-bisphosphate 3-kinase catalytic subunit gamma isoform isoform X1 [K21289; EC 2.7.1.153]
- PIK3R5 (102282596): phosphoinositide 3-kinase regulatory subunit 5 isoform X1 [K21290]
- PIK3R6 (102279608): phosphoinositide 3-kinase regulatory subunit 6 isoform X3 [K21290]
- SRC (102284506): proto-oncogene tyrosine-protein kinase Src [K05704; EC 2.7.10.2]
- KCNJ3 (102269266): potassium voltage-gated channel subfamily J member 3 [K04997]
- KCNJ6 (102274100): potassium voltage-gated channel subfamily J member 6 [K05000]
- KCNJ9 (102271283): potassium voltage-gated channel subfamily J member 9 [K05002]
- KCNJ5 (102266376): potassium voltage-gated channel subfamily J member 5 [K04999]
- EGFR (102269868): epidermal growth factor receptor isoform X1 [K04361; EC 2.7.10.1]
- CDKN1A (102268672): cyclin-dependent kinase inhibitor 1 [K06625]

Compounds on the reference map, across all species:
Calcium cation; Diacylglycerol; Arachidonate; Potassium cation; Prostaglandin H2; Nitric oxide; 3',5'-Cyclic AMP; Prostaglandin E2; Prostaglandin F2alpha; 3',5'-Cyclic GMP; D-myo-Inositol 1,4,5-trisphosphate; Cyclic ADP-ribose

The pathway described above: Oxytocin signaling pathway - Bos mutus (wild yak)
KEGG pathway bom04921
Class: Organismal Systems > Endocrine system

Oxytocin (OT) is a nonapeptide synthesized by the magno-cellular neurons located in the supraoptic (SON) and paraventricular (PVN) nuclei of the hypothalamus. It exerts a wide variety of central and peripheral effects. However, its best-known and most well-established roles are stimulation of uterine contractions during parturition and milk release during lactation. Oxytocin also influences cardiovascular regulation and various social behaviors. The actions of OT are all mediated by one type of OT receptor (OTR). This is a transmembrane receptor belonging to the G-protein-coupled receptor superfamily. The main signaling pathway is the Gq/PLC/Ins3 pathway, but the MAPK and the RhoA/Rho kinase pathways are also activated, contributing to increased prostaglandin production and direct contractile effect on myometrial cells. In the cardiovascular system, OTR is associated with the ANP-cGMP and NO-cGMP pathways, which reduce the force and rate of contraction and increase vasodilatation.

Related pathways:
- Arachidonic acid metabolism; MAPK signaling pathway; Calcium signaling pathway; Cell cycle
